Organism: Arenibacter aquaticus. Proteins placed by automatic annotation (unreviewed entries).

Sub-pathway: pyridoxine 5'-phosphate from D-erythrose 4-phosphate
Step 3 of 5: phosphoserine transaminase (EC 2.6.1.52). Genes: serC (EHW67_16515, A0A430JYD7)
  O-phospho-L-serine + 2-oxoglutarate = 3-phosphooxypyruvate + L-glutamate [RHEA:14329]
  4-(phosphooxy)-L-threonine + 2-oxoglutarate = (R)-3-hydroxy-2-oxo-4-phosphooxybutanoate + L-glutamate [RHEA:16573]
Step 5 of 5: pyridoxine 5'-phosphate synthase (EC 2.6.99.2). Genes: pdxJ (EHW67_11755, A0A430K3M1)
  3-amino-2-oxopropyl phosphate + 1-deoxy-D-xylulose 5-phosphate = pyridoxine 5'-phosphate + phosphate + 2 H2O + H(+) [RHEA:15265]

Pathway: pyridoxine 5'-phosphate biosynthesis (cofactor biosynthesis) in Arenibacter aquaticus.
